A KEGG organism pathway
Organism: Xanthomonas translucens pv. undulosa (Prokaryotes > Bacteria > other Gammaproteobacteria > Xanthomonas)
The steps and any description are KEGG's general ones. This genome's genes are matched to them by orthology.

Reactions:
  Daidzin => Daidzein. Daidzin + H2O <=> Daidzein + beta-D-Glucose (R13051, EC 3.2.1.21). Catalysed by beta-glucosidase: FD63_02115, FD63_07645, FD63_08265, FD63_13680.
  Genistin => Genistein. Genistin + H2O <=> Genistein + beta-D-Glucose (R13052, EC 3.2.1.21). Catalysed by beta-glucosidase: FD63_02115, FD63_07645, FD63_08265, FD63_13680.
  Isoquercitrin => Quercetin. Isoquercitrin + H2O <=> Quercetin + beta-D-Glucose (R13065, EC 3.2.1.21). Catalysed by beta-glucosidase: FD63_02115, FD63_07645, FD63_08265, FD63_13680.
  Naringenin 7-O-beta-D-glucoside => Naringenin. Naringenin 7-O-beta-D-glucoside + H2O <=> Naringenin + beta-D-Glucose (R13081, EC 3.2.1.21). Catalysed by beta-glucosidase: FD63_02115, FD63_07645, FD63_08265, FD63_13680.

Name of this pathway: Degradation of flavonoids - Xanthomonas translucens pv. undulosa
KEGG pathway xtn00946
Class: Metabolism > Biosynthesis of other secondary metabolites

Flavonoids are polyphenolic compounds with the C6-C3-C6 skeleton structure. Natural flavonoids, including their O-glycoside and C-glycoside forms, are synthesized as plant secondary metabolites and thus ubiquitously found in foods of plant origin. Because of the potential health benefits of dietary flavonoids, there has been much interest in characterizing the involvement of gut microbiome and identifying key metabolites and their interactions. For example, equol metabolized from soy products is known to have estrogenic activity.
